One subsystem of EMBL GEMs Pseudooctadecabacter jejudonensis CECT 8397, a genome-scale metabolic model of Pseudooctadecabacter jejudonensis CECT 8397: 30 reactions and 30 genes.
The model file names no subsystems; reactions are grouped by the subsystem or pathway that their identifiers have in BiGG, VMH, KEGG or MetaCyc, so a group may be only a fragment of its pathway.

1. Acetylornithine deacetylase, EC 3.5.1.16
   N2-Acetyl-L-ornithine + H2O => Acetate + Ornithine  (cytosol)
   Genes: WP_085863109.1

2. Ornithine carbamoyltransferase, EC 2.1.3.3
   Carbamoyl phosphate + Ornithine <=> L-Citrulline + H+ + Phosphate  (cytosol)
   Genes: WP_085864605.1

3. Argininosuccinate synthase, EC 6.3.4.5
   L-Aspartate + ATP + L-Citrulline => AMP + N(omega)-(L-Arginino)succinate + H+ + Diphosphate  (cytosol)
   Genes: WP_085862921.1 or WP_085864053.1

4. Argininosuccinate lyase, EC 4.3.2.1
   N(omega)-(L-Arginino)succinate <=> L-Arginine + Fumarate  (cytosol)
   Genes: WP_085865214.1

5. L Arginine pyruvate transaminase, EC 2.6.1.84
   L-Arginine + Pyruvate <=> L-Alanine + 2-Oxoarginine  (cytosol)
   Genes: WP_085862760.1

6. Oxoarginine decarboxylase, EC 4.1.1.75
   H+ + 2-Oxoarginine => CO2 + 4-Guanidinobutanal  (cytosol)
   Genes: WP_085863500.1

7. 4 Guanidinobutanoate, EC 1.2.1.54
   H2O + NAD+ + 4-Guanidinobutanal => 2 H+ + NADH + 4 Guanidinobutanoate  (cytosol)
   Genes: WP_085862527.1

8. 4-Guanidinobutanoate amidinohydrolase, EC 3.5.3.7
   H2O + 4 Guanidinobutanoate => 4-Aminobutanoate + Urea  (cytosol)
   Genes: WP_085863061.1

9. 4-aminobutyrate transaminase, EC 2.6.1.19
   4-Aminobutanoate + 2-Oxoglutarate => L-Glutamate + Succinic semialdehyde  (cytosol)
   Genes: WP_085864607.1

10. N-acetylglutamate synthase, EC 2.3.1.1
   Acetyl-CoA + L-Glutamate => N-Acetyl-L-glutamate + CoA + H+  (cytosol)
   Genes: WP_085864080.1

11. Acetylglutamate kinase, EC 2.7.2.8
   N-Acetyl-L-glutamate + ATP => N-Acetyl-L-glutamyl 5-phosphate + ADP  (cytosol)
   Genes: WP_085863621.1

12. N-acetyl-g-glutamyl-phosphate reductase, EC 1.2.1.38
   N-Acetyl-L-glutamate 5-semialdehyde + NADP+ + Phosphate <=> N-Acetyl-L-glutamyl 5-phosphate + H+ + NADPH  (cytosol)

13. Acetylornithine transaminase, EC 2.6.1.11
   N2-Acetyl-L-ornithine + 2-Oxoglutarate <=> N-Acetyl-L-glutamate 5-semialdehyde + L-Glutamate  (cytosol)
   Genes: WP_085864607.1

14. N-acetylornithine deacetylase
   N-Acetyl-L-glutamate 5-semialdehyde + H2O => Acetate + L-Glutamate 5-semialdehyde  (cytosol)
   Genes: WP_085863109.1

15. L-glutamate 5-semialdehyde dehydratase (spontaneous)
   L-Glutamate 5-semialdehyde => 1-Pyrroline-5-carboxylate + H+ + H2O  (cytosol)
   Genes: none (spontaneous)

16. 1-pyrroline-5-carboxylate dehydrogenase, EC 1.5.1.12
   1-Pyrroline-5-carboxylate + 2 H2O + NAD+ => L-Glutamate + H+ + NADH  (cytosol)
   Genes: WP_085863391.1

17. Glutamate 5-kinase, EC 2.7.2.11
   ATP + L-Glutamate => ADP + L-Glutamate 5-phosphate  (cytosol)
   Genes: WP_085862806.1

18. Glutamate-5-semialdehyde dehydrogenase, EC 1.2.1.41
   L-Glutamate 5-phosphate + H+ + NADPH => L-Glutamate 5-semialdehyde + NADP+ + Phosphate  (cytosol)
   Genes: WP_085862807.1

19. Pyrroline-5-carboxylate reductase, EC 1.5.1.2
   1-Pyrroline-5-carboxylate + 2 H+ + NADPH => NADP+ + L-Proline  (cytosol)
   Genes: WP_085864653.1

20. Proline dehydrogenase, EC 1.5.99.8
   FAD + L-Proline => 1-Pyrroline-5-carboxylate + FADH2 + H+  (cytosol)
   Genes: WP_085863391.1

21. Gamma-hydroxybutyrate dehydrogenase (NADH), EC 1.1.1.61
   H+ + NADH + Succinic semialdehyde <=> Gamma-hydroxybutyrate + NAD+  (cytosol)
   Genes: WP_085864431.1

22. Succinate-semialdehyde dehydrogenase (NAD), EC 1.2.1.24
   H2O + NAD+ + Succinic semialdehyde => 2 H+ + NADH + Succinate  (cytosol)
   Genes: WP_085864309.1 or WP_085864747.1 or WP_085865739.1

23. Succinate-semialdehyde dehydrogenase (NADP), EC 1.2.1.79
   H2O + NADP+ + Succinic semialdehyde => 2 H+ + NADPH + Succinate  (cytosol)
   Genes: WP_085864211.1 or WP_085864309.1 or WP_085864747.1

24. Ornithine cyclodeaminase, EC 4.3.1.12
   Ornithine => Ammonium + L-Proline  (cytosol)
   Genes: WP_085862722.1 or WP_085862910.1

25. Ornithine transaminase, EC 2.6.1.13
   2-Oxoglutarate + Ornithine => L-Glutamate + L-Glutamate 5-semialdehyde  (cytosol)
   Genes: WP_085864607.1

26. Agmatinase, EC 3.5.3.11
   Agmatine + H2O => Putrescine + Urea  (cytosol)
   Genes: WP_085863062.1

27. Putrescine Transaminase, EC 2.6.1.82
   2-Oxoglutarate + Putrescine => 4-Aminobutanal + L-Glutamate  (cytosol)

28. Aminobutyraldehyde dehydrogenase, EC 1.2.1.3
   4-Aminobutanal + H2O + NAD+ => 4-Aminobutanoate + 2 H+ + NADH  (cytosol)
   Genes: WP_085865369.1

29. Aminopeptidase (pro-gly)
   H2O + L-Prolinylglycine => Glycine + L-Proline  (cytosol)
   Genes: WP_085863053.1 or WP_085863129.1 or WP_085863834.1

30. Carbamoyl-phosphate synthase (glutamine-hydrolysing), EC 6.3.5.5
   2 ATP + L-Glutamine + H2O + Bicarbonate => 2 ADP + Carbamoyl phosphate + L-Glutamate + 2 H+ + Phosphate  (cytosol)
   Genes: WP_085864380.1 or WP_085864644.1 or (WP_085864380.1 and WP_085864644.1)

Genes: WP_085864607.1, WP_085865369.1, WP_085863621.1, WP_085864080.1, WP_085863109.1, WP_085863062.1, WP_085863053.1, WP_085863129.1, WP_085863834.1, WP_085865214.1, WP_085862921.1, WP_085864053.1, WP_085862760.1, WP_085864380.1, WP_085864644.1, WP_085862807.1, WP_085862527.1, WP_085864431.1, WP_085862806.1, WP_085863061.1, WP_085863500.1, WP_085864605.1, WP_085862722.1, WP_085862910.1, WP_085863391.1, WP_085864653.1, WP_085864309.1, WP_085864747.1, WP_085865739.1, WP_085864211.1

Subsystem: Arginine and proline metabolism